L-tryptophan biosynthesis in Ostreibacterium oceani

Class: Amino-acid biosynthesis. Proteins placed by automatic annotation (unreviewed entries).

Sub-pathway: L-tryptophan from chorismate
Step 1 of 5: anthranilate synthase (EC 4.1.3.27). Genes: trpE (GCU85_06205, A0A6N7EV39)
  chorismate + L-glutamine = anthranilate + pyruvate + L-glutamate + H(+) [RHEA:21732]
Step 2 of 5: anthranilate phosphoribosyltransferase (EC 2.4.2.18). Genes: trpD (GCU85_00200, A0A6N7ETB1)
  N-(5-phospho-beta-D-ribosyl)anthranilate + diphosphate = 5-phospho-alpha-D-ribose 1-diphosphate + anthranilate [RHEA:11768]
Step 3 of 5: phosphoribosylanthranilate isomerase (EC 5.3.1.24). Genes: trpF (GCU85_08300, A0A6N7EXQ0)
  N-(5-phospho-beta-D-ribosyl)anthranilate = 1-(2-carboxyphenylamino)-1-deoxy-D-ribulose 5-phosphate [RHEA:21540]
Step 4 of 5: indole-3-glycerol-phosphate synthase (EC 4.1.1.48). Genes: trpC (GCU85_00205, A0A6N7EQM3)
  1-(2-carboxyphenylamino)-1-deoxy-D-ribulose 5-phosphate + H(+) = (1S,2R)-1-C-(indol-3-yl)glycerol 3-phosphate + CO2 + H2O [RHEA:23476]
Step 5 of 5: tryptophan synthase (EC 4.2.1.20). Genes: trpB (GCU85_03430, A0A6N7ETA9), trpA (GCU85_03425, A0A6N7EW58)
  (1S,2R)-1-C-(indol-3-yl)glycerol 3-phosphate + L-serine = D-glyceraldehyde 3-phosphate + L-tryptophan + H2O [RHEA:10532]
